Organism: Beta vulgaris
Source: MapMan bin assignment (PLAZA 5.0)

Genes assigned to this bin (6):
EL10Ac7g16139, EL10Ac1g00403, EL10Ac7g16115, EL10Ac7g16134, EL10Ac8g18764, EL10Ac5g12594

MapMan bin: Solute transport > carrier-mediated transport > MFS superfamily > phosphate transporter (PHT4)
Identifier: 24.2.2.7
Parent bin: Solute transport > carrier-mediated transport > MFS superfamily
